# One carbon pool by folate - Glacieibacterium megasporae
KEGG pathway pmea00670
Organism: Glacieibacterium megasporae (Prokaryotes > Bacteria > Alphaproteobacteria > Glacieibacterium)
Genes are placed on KEGG's reference pathway by orthology. The organism may not use every step.
Class: Metabolism > Metabolism of cofactors and vitamins

## C1-unit interconversion, prokaryotes (module M00140, complete in this genome)
1) Tetrahydrofolate <=> 5,10-Methylenetetrahydrofolate. 5,10-Methylenetetrahydrofolate + Glycine + H2O <=> Tetrahydrofolate + L-Serine (R00945, EC 2.1.2.1). Catalysed by glycine hydroxymethyltransferase: KTC28_15110.
2) 5,10-Methylenetetrahydrofolate <=> 5,10-Methenyltetrahydrofolate. 5,10-Methylenetetrahydrofolate + NADP+ <=> 5,10-Methenyltetrahydrofolate + NADPH (R01220, EC 1.5.1.5). Catalysed by methylenetetrahydrofolate dehydrogenase (NADP+) / methenyltetrahydrofolate cyclohydrolase: folD (KTC28_06680).
3) 5,10-Methenyltetrahydrofolate <=> 10-Formyltetrahydrofolate. 5,10-Methenyltetrahydrofolate + H2O <=> 10-Formyltetrahydrofolate + H+ (R01655, EC 3.5.4.9). Catalysed by methylenetetrahydrofolate dehydrogenase (NADP+) / methenyltetrahydrofolate cyclohydrolase: folD.
4) 10-Formyltetrahydrofolate <=> Tetrahydrofolate. Tetrahydrofolate + Formate + ATP <=> ADP + Orthophosphate + 10-Formyltetrahydrofolate (R00943, EC 6.3.4.3). Catalysed by formate--tetrahydrofolate ligase: KTC28_18120.

## Methionine degradation (module M00035, partly present)
1) L-Methionine => S-Adenosyl-L-methionine. Orthophosphate + Diphosphate + S-Adenosyl-L-methionine <=> ATP + L-Methionine + H2O (R00177, EC 2.5.1.6). Catalysed by S-adenosylmethionine synthetase: metK (KTC28_08075).
2) S-Adenosyl-L-methionine => S-Adenosyl-L-homocysteine. S-Adenosyl-L-methionine + DNA cytosine <=> S-Adenosyl-L-homocysteine + 5-Methylcytosine in DNA (R04858, EC 2.1.1.37). Catalysed by DNA (cytosine-5)-methyltransferase 1: KTC28_17520.
3) S-Adenosyl-L-homocysteine => L-Homocysteine. S-Adenosyl-L-homocysteine + H2O <=> Adenosine + L-Homocysteine (R00192, EC 3.13.2.1). Catalysed by adenosylhomocysteinase: ahcY (KTC28_08570).
4) L-Serine + L-Homocysteine => L-Cystathionine. Reaction R01290. No gene is listed for this step.

## Further reactions
  5-Methyltetrahydrofolate <=> Tetrahydrofolate. 5-Methyltetrahydrofolate + L-Homocysteine <=> Tetrahydrofolate + L-Methionine (R00946, EC 2.1.1.13). Catalysed by 5-methyltetrahydrofolate--homocysteine methyltransferase: KTC28_13635, metH (KTC28_13640).
  Tetrahydrofolate <=> 5,10-Methylenetetrahydrofolate. [Protein]-S8-aminomethyldihydrolipoyllysine + Tetrahydrofolate <=> Dihydrolipoylprotein + 5,10-Methylenetetrahydrofolate + Ammonia (R04125, EC 2.1.2.10). Catalysed by glycine cleavage system T protein (aminomethyltransferase): gcvT (KTC28_05600).
  5,10-Methylenetetrahydrofolate <=> Dihydrofolate. dUMP + 5,10-Methylenetetrahydrofolate <=> Dihydrofolate + dTMP (R02101, EC 2.1.1.45). Catalysed by thymidylate synthase: thyA (KTC28_00795).
  Dihydrofolate <=> Tetrahydrofolate. Tetrahydrofolate + NAD+ <=> Dihydrofolate + NADH + H+ (R00936, EC 1.5.1.3). Catalysed by dihydrofolate reductase: KTC28_00785.
  Dihydrofolate <=> Tetrahydrofolate. Tetrahydrofolate + NADP+ <=> Dihydrofolate + NADPH + H+ (R00939, EC 1.5.1.3). Catalysed by dihydrofolate reductase: KTC28_00785.
  5,10-Methylenetetrahydrofolate => 5-Methyltetrahydrofolate. 5-Methyltetrahydrofolate + NAD+ <=> 5,10-Methylenetetrahydrofolate + NADH + H+ (R07168, EC 1.5.1.54). Catalysed by methylenetetrahydrofolate reductase (NADH): KTC28_12015, metF (KTC28_13630).
  5,10-Methenyltetrahydrofolate => Folinic acid. Folinic acid <=> 5,10-Methenyltetrahydrofolate + H2O (R02300, EC 2.1.2.10). Catalysed by glycine cleavage system T protein (aminomethyltransferase): gcvT.
  Folinic acid => 5,10-Methenyltetrahydrofolate. ATP + Folinic acid + H+ <=> ADP + Orthophosphate + 5,10-Methenyltetrahydrofolate (R02301, EC 6.3.3.2). Catalysed by 5-formyltetrahydrofolate cyclo-ligase: KTC28_12545.
  5,10-Methenyltetrahydrofolate => Tetrahydrofolate. 5'-Phosphoribosylglycinamide + 5,10-Methenyltetrahydrofolate + H2O <=> 5'-Phosphoribosyl-N-formylglycinamide + Tetrahydrofolate (R04326, EC 2.1.2.2). Catalysed by phosphoribosylglycinamide formyltransferase 1: purN (KTC28_14365).
  10-Formyltetrahydrofolate => Tetrahydrofolate. 10-Formyltetrahydrofolate + H2O <=> Formate + Tetrahydrofolate (R00944, EC 3.5.1.10). Catalysed by formyltetrahydrofolate deformylase: purU (KTC28_12010).
  10-Formyltetrahydrofolate <=> Tetrahydrofolate. 10-Formyltetrahydrofolate + 5'-Phosphoribosylglycinamide <=> Tetrahydrofolate + 5'-Phosphoribosyl-N-formylglycinamide (R04325, EC 2.1.2.2). Catalysed by phosphoribosylglycinamide formyltransferase 1: purN.
  10-Formyltetrahydrofolate <=> Tetrahydrofolate. 10-Formyltetrahydrofolate + 1-(5'-Phosphoribosyl)-5-amino-4-imidazolecarboxamide <=> Tetrahydrofolate + 1-(5'-Phosphoribosyl)-5-formamido-4-imidazolecarboxamide (R04560, EC 2.1.2.3). Catalysed by phosphoribosylaminoimidazolecarboxamide formyltransferase / IMP cyclohydrolase: purH (KTC28_05165).
  Folate => Tetrahydrofolate. Tetrahydrofolate + 2 NAD+ <=> Folate + 2 NADH + 2 H+ (R00937, EC 1.5.1.3). Catalysed by dihydrofolate reductase: KTC28_00785.
  Folate => Tetrahydrofolate. Tetrahydrofolate + 2 NADP+ <=> Folate + 2 NADPH + 2 H+ (R00940, EC 1.5.1.3). Catalysed by dihydrofolate reductase: KTC28_00785.
  Folate <=> Dihydrofolate. Dihydrofolate + NAD+ <=> Folate + NADH + H+ (R02235, EC 1.5.1.3). Catalysed by dihydrofolate reductase: KTC28_00785.
  Folate <=> Dihydrofolate. Dihydrofolate + NADP+ <=> Folate + NADPH + H+ (R02236, EC 1.5.1.3). Catalysed by dihydrofolate reductase: KTC28_00785.

## Other genes on the map
  gcvPB (KTC28_05580): aminomethyl-transferring glycine dehydrogenase subunit GcvPB [K00283; EC 1.4.4.2]
  gcvPA (KTC28_05585): aminomethyl-transferring glycine dehydrogenase subunit GcvPA [K00282; EC 1.4.4.2]
  gcvH (KTC28_05595): glycine cleavage system protein GcvH [K02437]
  lpdA (KTC28_13980): dihydrolipoyl dehydrogenase [K00382; EC 1.8.1.4]
  lpdA (KTC28_15345): dihydrolipoyl dehydrogenase [K00382; EC 1.8.1.4]

## Compounds on the reference map, across all species
ATP; S-Adenosyl-L-methionine; S-Adenosyl-L-homocysteine; Glycine; L-Serine; L-Methionine; L-Cysteine; Tetrahydrofolate; Choline; 5,10-Methylenetetrahydrofolate; L-Homocysteine; Adenosine; Sarcosine; 10-Formyltetrahydrofolate; dTMP; dUMP; Dihydrofolate; 5-Methyltetrahydrofolate; 5,10-Methenyltetrahydrofolate; Folate; Betaine aldehyde; 5-Formiminotetrahydrofolate; Betaine; N,N-Dimethylglycine; L-Cystathionine; Folinic acid

## Modules complete in this genome
  C1-unit interconversion, prokaryotes (M00140)
  Glycine cleavage system (M00621)

## Related pathways
  Glycine, serine and threonine metabolism; Cysteine and methionine metabolism; Folate biosynthesis
